Pathway: Fructose and mannose metabolism - Shewanella japonica
KEGG pathway sja00051
Organism: Shewanella japonica (Prokaryotes > Bacteria > other Gammaproteobacteria > Shewanella)
Derived from the reference map by orthology, which does not show that the pathway is active here.
Class: Metabolism > Carbohydrate metabolism

## Reactions
- D-Fructose => D-Fructose 6-phosphate. ATP + D-Fructose <=> ADP + D-Fructose 6-phosphate (R00760, EC 2.7.1.4). Catalysed by fructokinase: SJ2017_1462.
- D-Fructose 1,6-bisphosphate => D-Fructose 6-phosphate. D-Fructose 1,6-bisphosphate + H2O <=> D-Fructose 6-phosphate + Orthophosphate (R00762, EC 3.1.3.11). Catalysed by fructose-1,6-bisphosphatase I: SJ2017_0702.
- D-Fructose 1,6-bisphosphate <=> D-Glyceraldehyde 3-phosphate. D-Fructose 1,6-bisphosphate <=> Glycerone phosphate + D-Glyceraldehyde 3-phosphate (R01068, EC 4.1.2.13). Catalysed by fructose-bisphosphate aldolase, class II: SJ2017_3375.
- D-Glyceraldehyde 3-phosphate <=> Glycerone phosphate (R01015, EC 5.3.1.1). Catalysed by triosephosphate isomerase (TIM): SJ2017_3166.
- D-Fructose 1-phosphate <=> Glycerone phosphate + D-Glyceraldehyde (R02568, EC 4.1.2.13). Catalysed by fructose-bisphosphate aldolase, class II: SJ2017_3375.
- (Alginate)n <=> Oligouronide with 4-deoxy-alpha-L-erythro-hex-4-enopyranuronosyl group (R03706, EC 4.2.2.3). Catalysed by poly(beta-D-mannuronate) lyase: SJ2017_1080.
- 2-(alpha-D-Mannosyl)-3-phosphoglycerate => 2-O-(alpha-D-Mannosyl)-D-glycerate. 2-(alpha-D-Mannosyl)-3-phosphoglycerate + H2O <=> 2-O-(alpha-D-Mannosyl)-D-glycerate + Orthophosphate (R05790, EC 3.1.3.70). Catalysed by mannosyl-3-phosphoglycerate phosphatase: SJ2017_0123.
- D-Sorbitol <=> D-Fructose. D-Sorbitol + NAD+ <=> D-Fructose + NADH + H+ (R00875, EC 1.1.1.14). Catalysed by L-iditol 2-dehydrogenase: SJ2017_2088.
- alpha-D-Glucose <=> D-Fructose (R00878, EC 5.3.1.5). Catalysed by xylose isomerase: SJ2017_1810.
- D-Mannitol 1-phosphate <=> Mannitol. D-Mannitol 1-phosphate + H2O <=> Mannitol + Orthophosphate (R02167, EC 3.1.3.22). Catalysed by mannitol-1-/sugar-/sorbitol-6-/2-deoxyglucose-6-phosphatase: SJ2017_0419.
